Organism: Linum usitatissimum
Source: PlantRegMap (part 1 of 2)
Method: promoter scan with the factor's binding motif, no further support

Genes with the motif in their promoter (4256):
Lus10000026.g Lus10000030.g Lus10000042.g Lus10000149.g Lus10000165.g Lus10000177.g Lus10000182.g Lus10000191.g Lus10000196.g Lus10000223.g Lus10000258.g Lus10000262.g Lus10000276.g Lus10000305.g Lus10000312.g Lus10000315.g Lus10000326.g Lus10000333.g Lus10000340.g Lus10000341.g Lus10000342.g Lus10000345.g Lus10000350.g Lus10000360.g Lus10000361.g
Lus10000381.g Lus10000385.g Lus10000386.g Lus10000392.g Lus10000414.g Lus10000444.g Lus10000445.g Lus10000450.g Lus10000463.g Lus10000487.g Lus10000489.g Lus10000492.g Lus10000495.g Lus10000523.g Lus10000533.g Lus10000550.g Lus10000557.g Lus10000591.g Lus10000594.g Lus10000617.g Lus10000628.g Lus10000633.g Lus10000645.g Lus10000646.g Lus10000659.g
Lus10000663.g Lus10000670.g Lus10000671.g Lus10000672.g Lus10000675.g Lus10000682.g Lus10000684.g Lus10000718.g Lus10000729.g Lus10000734.g Lus10000735.g Lus10000767.g Lus10000771.g Lus10000788.g Lus10000789.g Lus10000797.g Lus10000808.g Lus10000813.g Lus10000822.g Lus10000826.g Lus10000829.g Lus10000844.g Lus10000852.g Lus10000853.g Lus10000856.g
Lus10000858.g Lus10000872.g Lus10000876.g Lus10000891.g Lus10000895.g Lus10000900.g Lus10000918.g Lus10000927.g Lus10000929.g Lus10000937.g Lus10000938.g Lus10000943.g Lus10000955.g Lus10000959.g Lus10000963.g Lus10000969.g Lus10000972.g Lus10000973.g Lus10000986.g Lus10000988.g Lus10000996.g Lus10001002.g Lus10001041.g Lus10001042.g Lus10001074.g
Lus10001111.g Lus10001125.g Lus10001160.g Lus10001174.g Lus10001178.g Lus10001218.g Lus10001226.g Lus10001234.g Lus10001236.g Lus10001266.g Lus10001269.g Lus10001271.g Lus10001278.g Lus10001288.g Lus10001289.g Lus10001299.g Lus10001311.g Lus10001312.g Lus10001320.g Lus10001349.g Lus10001360.g Lus10001363.g Lus10001368.g Lus10001404.g Lus10001429.g
Lus10001441.g Lus10001449.g Lus10001461.g Lus10001499.g Lus10001500.g Lus10001532.g Lus10001539.g Lus10001563.g Lus10001571.g Lus10001572.g Lus10001588.g Lus10001593.g Lus10001609.g Lus10001620.g Lus10001621.g Lus10001624.g Lus10001627.g Lus10001628.g Lus10001639.g Lus10001663.g Lus10001670.g Lus10001671.g Lus10001672.g Lus10001685.g Lus10001725.g
Lus10001748.g Lus10001752.g Lus10001761.g Lus10001762.g Lus10001785.g Lus10001795.g Lus10001797.g Lus10001806.g Lus10001818.g Lus10001828.g Lus10001838.g Lus10001847.g Lus10001848.g Lus10001857.g Lus10001879.g Lus10001886.g Lus10001894.g Lus10001926.g Lus10001935.g Lus10001947.g Lus10001948.g Lus10001949.g Lus10001956.g Lus10001963.g Lus10001969.g
Lus10001970.g Lus10001973.g Lus10001977.g Lus10001979.g Lus10001981.g Lus10001985.g Lus10002012.g Lus10002024.g Lus10002025.g Lus10002027.g Lus10002066.g Lus10002090.g Lus10002116.g Lus10002123.g Lus10002134.g Lus10002149.g Lus10002171.g Lus10002173.g Lus10002183.g Lus10002186.g Lus10002195.g Lus10002206.g Lus10002210.g Lus10002212.g Lus10002217.g
Lus10002255.g Lus10002267.g Lus10002281.g Lus10002294.g Lus10002298.g Lus10002313.g Lus10002314.g Lus10002323.g Lus10002335.g Lus10002340.g Lus10002345.g Lus10002346.g Lus10002347.g Lus10002366.g Lus10002416.g Lus10002438.g Lus10002440.g Lus10002441.g Lus10002481.g Lus10002489.g Lus10002509.g Lus10002533.g Lus10002549.g Lus10002562.g Lus10002578.g
Lus10002586.g Lus10002588.g Lus10002598.g Lus10002599.g Lus10002621.g Lus10002625.g Lus10002645.g Lus10002654.g Lus10002672.g Lus10002678.g Lus10002685.g Lus10002692.g Lus10002715.g Lus10002739.g Lus10002740.g Lus10002743.g Lus10002756.g Lus10002764.g Lus10002765.g Lus10002769.g Lus10002771.g Lus10002778.g Lus10002782.g Lus10002789.g Lus10002823.g
Lus10002824.g Lus10002827.g Lus10002829.g Lus10002834.g Lus10002835.g Lus10002836.g Lus10002839.g Lus10002843.g Lus10002858.g Lus10002861.g Lus10002876.g Lus10002880.g Lus10002887.g Lus10002901.g Lus10002916.g Lus10002921.g Lus10002923.g Lus10002941.g Lus10002953.g Lus10002960.g Lus10002963.g Lus10002968.g Lus10002982.g Lus10003006.g Lus10003038.g
Lus10003048.g Lus10003050.g Lus10003051.g Lus10003073.g Lus10003085.g Lus10003121.g Lus10003131.g Lus10003149.g Lus10003158.g Lus10003173.g Lus10003219.g Lus10003230.g Lus10003243.g Lus10003246.g Lus10003257.g Lus10003266.g Lus10003271.g Lus10003284.g Lus10003326.g Lus10003330.g Lus10003344.g Lus10003373.g Lus10003379.g Lus10003384.g Lus10003388.g
Lus10003417.g Lus10003418.g Lus10003432.g Lus10003444.g Lus10003445.g Lus10003460.g Lus10003481.g Lus10003482.g Lus10003487.g Lus10003490.g Lus10003504.g Lus10003512.g Lus10003513.g Lus10003516.g Lus10003518.g Lus10003524.g Lus10003536.g Lus10003540.g Lus10003554.g Lus10003562.g Lus10003582.g Lus10003583.g Lus10003589.g Lus10003619.g Lus10003622.g
Lus10003657.g Lus10003661.g Lus10003664.g Lus10003675.g Lus10003676.g Lus10003687.g Lus10003689.g Lus10003709.g Lus10003715.g Lus10003736.g Lus10003742.g Lus10003743.g Lus10003751.g Lus10003775.g Lus10003779.g Lus10003811.g Lus10003815.g Lus10003820.g Lus10003837.g Lus10003848.g Lus10003906.g Lus10003913.g Lus10003921.g Lus10003933.g Lus10003934.g
Lus10003938.g Lus10003940.g Lus10003943.g Lus10003948.g Lus10003953.g Lus10003977.g Lus10003981.g Lus10004011.g Lus10004022.g Lus10004034.g Lus10004035.g Lus10004040.g Lus10004041.g Lus10004068.g Lus10004069.g Lus10004077.g Lus10004082.g Lus10004091.g Lus10004095.g Lus10004106.g Lus10004117.g Lus10004124.g Lus10004138.g Lus10004159.g Lus10004166.g
Lus10004176.g Lus10004187.g Lus10004193.g Lus10004216.g Lus10004217.g Lus10004225.g Lus10004226.g Lus10004228.g Lus10004256.g Lus10004260.g Lus10004262.g Lus10004263.g Lus10004266.g Lus10004269.g Lus10004270.g Lus10004274.g Lus10004276.g Lus10004284.g Lus10004286.g Lus10004325.g Lus10004327.g Lus10004328.g Lus10004330.g Lus10004336.g Lus10004340.g
Lus10004400.g Lus10004401.g Lus10004432.g Lus10004442.g Lus10004460.g Lus10004463.g Lus10004466.g Lus10004474.g Lus10004485.g Lus10004489.g Lus10004535.g Lus10004537.g Lus10004541.g Lus10004542.g Lus10004543.g Lus10004544.g Lus10004549.g Lus10004553.g Lus10004572.g Lus10004584.g Lus10004594.g Lus10004604.g Lus10004605.g Lus10004607.g Lus10004608.g
Lus10004614.g Lus10004618.g Lus10004619.g Lus10004620.g Lus10004622.g Lus10004624.g Lus10004643.g Lus10004648.g Lus10004654.g Lus10004690.g Lus10004691.g Lus10004692.g Lus10004708.g Lus10004716.g Lus10004729.g Lus10004736.g Lus10004740.g Lus10004743.g Lus10004796.g Lus10004814.g Lus10004815.g Lus10004866.g Lus10004867.g Lus10004868.g Lus10004874.g
Lus10004889.g Lus10004917.g Lus10004919.g Lus10004953.g Lus10004963.g Lus10004978.g Lus10004981.g Lus10004994.g Lus10005014.g Lus10005018.g Lus10005041.g Lus10005048.g Lus10005065.g Lus10005066.g Lus10005069.g Lus10005070.g Lus10005078.g Lus10005104.g Lus10005110.g Lus10005118.g Lus10005132.g Lus10005152.g Lus10005199.g Lus10005211.g Lus10005216.g
Lus10005226.g Lus10005228.g Lus10005241.g Lus10005242.g Lus10005259.g Lus10005284.g Lus10005289.g Lus10005290.g Lus10005316.g Lus10005321.g Lus10005331.g Lus10005342.g Lus10005350.g Lus10005351.g Lus10005363.g Lus10005364.g Lus10005369.g Lus10005379.g Lus10005384.g Lus10005390.g Lus10005399.g Lus10005404.g Lus10005421.g Lus10005436.g Lus10005452.g
Lus10005456.g Lus10005460.g Lus10005489.g Lus10005497.g Lus10005498.g Lus10005518.g Lus10005519.g Lus10005520.g Lus10005526.g Lus10005535.g Lus10005540.g Lus10005554.g Lus10005555.g Lus10005556.g Lus10005561.g Lus10005563.g Lus10005568.g Lus10005572.g Lus10005579.g Lus10005586.g Lus10005628.g Lus10005629.g Lus10005635.g Lus10005641.g Lus10005664.g
Lus10005667.g Lus10005678.g Lus10005700.g Lus10005743.g Lus10005768.g Lus10005778.g Lus10005800.g Lus10005809.g Lus10005818.g Lus10005845.g Lus10005853.g Lus10005901.g Lus10005902.g Lus10005904.g Lus10005912.g Lus10005915.g Lus10005938.g Lus10005942.g Lus10005966.g Lus10005980.g Lus10005989.g Lus10005990.g Lus10005991.g Lus10005994.g Lus10005996.g
Lus10006004.g Lus10006007.g Lus10006050.g Lus10006059.g Lus10006066.g Lus10006083.g Lus10006089.g Lus10006091.g Lus10006095.g Lus10006133.g Lus10006169.g Lus10006172.g Lus10006173.g Lus10006179.g Lus10006209.g Lus10006227.g Lus10006229.g Lus10006231.g Lus10006233.g Lus10006237.g Lus10006251.g Lus10006278.g Lus10006279.g Lus10006290.g Lus10006295.g
Lus10006297.g Lus10006304.g Lus10006312.g Lus10006351.g Lus10006354.g Lus10006358.g Lus10006365.g Lus10006377.g Lus10006381.g Lus10006385.g Lus10006391.g Lus10006393.g Lus10006413.g Lus10006423.g Lus10006425.g Lus10006433.g Lus10006436.g Lus10006450.g Lus10006453.g Lus10006466.g Lus10006467.g Lus10006473.g Lus10006510.g Lus10006512.g Lus10006550.g
Lus10006560.g Lus10006570.g Lus10006577.g Lus10006580.g Lus10006587.g Lus10006592.g Lus10006602.g Lus10006609.g Lus10006611.g Lus10006615.g Lus10006628.g Lus10006640.g Lus10006651.g Lus10006652.g Lus10006654.g Lus10006660.g Lus10006664.g Lus10006676.g Lus10006701.g Lus10006703.g Lus10006720.g Lus10006739.g Lus10006766.g Lus10006771.g Lus10006775.g
Lus10006788.g Lus10006800.g Lus10006801.g Lus10006830.g Lus10006831.g Lus10006844.g Lus10006869.g Lus10006871.g Lus10006881.g Lus10006882.g Lus10006912.g Lus10006927.g Lus10006935.g Lus10006953.g Lus10006968.g Lus10006981.g Lus10006982.g Lus10006989.g Lus10006992.g Lus10006995.g Lus10006996.g Lus10007007.g Lus10007009.g Lus10007012.g Lus10007021.g
Lus10007029.g Lus10007043.g Lus10007047.g Lus10007050.g Lus10007076.g Lus10007079.g Lus10007083.g Lus10007123.g Lus10007148.g Lus10007162.g Lus10007167.g Lus10007177.g Lus10007180.g Lus10007206.g Lus10007218.g Lus10007220.g Lus10007244.g Lus10007253.g Lus10007280.g Lus10007282.g Lus10007286.g Lus10007291.g Lus10007293.g Lus10007294.g Lus10007322.g
Lus10007326.g Lus10007338.g Lus10007341.g Lus10007345.g Lus10007353.g Lus10007361.g Lus10007373.g Lus10007391.g Lus10007395.g Lus10007412.g Lus10007422.g Lus10007428.g Lus10007432.g Lus10007445.g Lus10007461.g Lus10007468.g Lus10007470.g Lus10007481.g Lus10007484.g Lus10007488.g Lus10007497.g Lus10007498.g Lus10007512.g Lus10007514.g Lus10007516.g
Lus10007518.g Lus10007530.g Lus10007578.g Lus10007602.g Lus10007603.g Lus10007604.g Lus10007613.g Lus10007614.g Lus10007615.g Lus10007616.g Lus10007620.g Lus10007645.g Lus10007646.g Lus10007647.g Lus10007649.g Lus10007652.g Lus10007658.g Lus10007679.g Lus10007702.g Lus10007716.g Lus10007743.g Lus10007746.g Lus10007755.g Lus10007757.g Lus10007761.g
Lus10007762.g Lus10007764.g Lus10007775.g Lus10007791.g Lus10007798.g Lus10007801.g Lus10007804.g Lus10007805.g Lus10007817.g Lus10007858.g Lus10007863.g Lus10007876.g Lus10007888.g Lus10007889.g Lus10007894.g Lus10007901.g Lus10007904.g Lus10007907.g Lus10007913.g Lus10007918.g Lus10007922.g Lus10007923.g Lus10007924.g Lus10007925.g Lus10007930.g
Lus10007938.g Lus10007940.g Lus10007941.g Lus10007954.g Lus10007955.g Lus10007963.g Lus10007966.g Lus10007982.g Lus10007985.g Lus10008007.g Lus10008011.g Lus10008016.g Lus10008025.g Lus10008079.g Lus10008080.g Lus10008085.g Lus10008091.g Lus10008094.g Lus10008098.g Lus10008112.g Lus10008114.g Lus10008126.g Lus10008128.g Lus10008139.g Lus10008149.g
Lus10008162.g Lus10008186.g Lus10008187.g Lus10008189.g Lus10008216.g Lus10008257.g Lus10008274.g Lus10008345.g Lus10008354.g Lus10008357.g Lus10008368.g Lus10008383.g Lus10008390.g Lus10008400.g Lus10008401.g Lus10008403.g Lus10008407.g Lus10008417.g Lus10008464.g Lus10008502.g Lus10008504.g Lus10008505.g Lus10008511.g Lus10008515.g Lus10008517.g
Lus10008546.g Lus10008554.g Lus10008556.g Lus10008590.g Lus10008605.g Lus10008610.g Lus10008630.g Lus10008637.g Lus10008676.g Lus10008688.g Lus10008702.g Lus10008711.g Lus10008739.g Lus10008742.g Lus10008793.g Lus10008800.g Lus10008801.g Lus10008803.g Lus10008817.g Lus10008819.g Lus10008820.g Lus10008834.g Lus10008837.g Lus10008838.g Lus10008839.g
Lus10008852.g Lus10008860.g Lus10008862.g Lus10008881.g Lus10008907.g Lus10008908.g Lus10008910.g Lus10008937.g Lus10008939.g Lus10008947.g Lus10008954.g Lus10008959.g Lus10008964.g Lus10008969.g Lus10008981.g Lus10008984.g Lus10008985.g Lus10008988.g Lus10009021.g Lus10009022.g Lus10009024.g Lus10009039.g Lus10009041.g Lus10009079.g Lus10009084.g
Lus10009112.g Lus10009134.g Lus10009139.g Lus10009141.g Lus10009147.g Lus10009155.g Lus10009180.g Lus10009198.g Lus10009216.g Lus10009227.g Lus10009233.g Lus10009238.g Lus10009240.g Lus10009244.g Lus10009247.g Lus10009248.g Lus10009249.g Lus10009252.g Lus10009254.g Lus10009298.g Lus10009302.g Lus10009304.g Lus10009309.g Lus10009325.g Lus10009335.g
Lus10009337.g Lus10009338.g Lus10009339.g Lus10009373.g Lus10009379.g Lus10009382.g Lus10009386.g Lus10009396.g Lus10009401.g Lus10009406.g Lus10009416.g Lus10009426.g Lus10009445.g Lus10009446.g Lus10009453.g Lus10009461.g Lus10009462.g Lus10009474.g Lus10009475.g Lus10009478.g Lus10009494.g Lus10009500.g Lus10009501.g Lus10009528.g Lus10009551.g
Lus10009553.g Lus10009561.g Lus10009563.g Lus10009586.g Lus10009588.g Lus10009592.g Lus10009602.g Lus10009631.g Lus10009633.g Lus10009642.g Lus10009654.g Lus10009659.g Lus10009676.g Lus10009677.g Lus10009679.g Lus10009681.g Lus10009686.g Lus10009695.g Lus10009697.g Lus10009701.g Lus10009718.g Lus10009777.g Lus10009778.g Lus10009793.g Lus10009818.g
Lus10009836.g Lus10009839.g Lus10009855.g Lus10009863.g Lus10009869.g Lus10009877.g Lus10009878.g Lus10009882.g Lus10009887.g Lus10009895.g Lus10009903.g Lus10009907.g Lus10009924.g Lus10009928.g Lus10009951.g Lus10009965.g Lus10009966.g Lus10009968.g Lus10009969.g Lus10009983.g Lus10009991.g Lus10010004.g Lus10010012.g Lus10010015.g Lus10010018.g
Lus10010020.g Lus10010027.g Lus10010031.g Lus10010073.g Lus10010087.g Lus10010092.g Lus10010095.g Lus10010108.g Lus10010137.g Lus10010145.g Lus10010157.g Lus10010162.g Lus10010164.g Lus10010171.g Lus10010178.g Lus10010180.g Lus10010187.g Lus10010200.g Lus10010224.g Lus10010241.g Lus10010244.g Lus10010254.g Lus10010256.g Lus10010280.g Lus10010285.g
Lus10010286.g Lus10010289.g Lus10010294.g Lus10010297.g Lus10010316.g Lus10010336.g Lus10010343.g Lus10010348.g Lus10010361.g Lus10010404.g Lus10010405.g Lus10010436.g Lus10010438.g Lus10010447.g Lus10010450.g Lus10010454.g Lus10010484.g Lus10010518.g Lus10010529.g Lus10010561.g Lus10010573.g Lus10010594.g Lus10010617.g Lus10010619.g Lus10010641.g
Lus10010642.g Lus10010707.g Lus10010722.g Lus10010723.g Lus10010728.g Lus10010741.g Lus10010761.g Lus10010765.g Lus10010775.g Lus10010786.g Lus10010813.g Lus10010869.g Lus10010871.g Lus10010903.g Lus10010905.g Lus10010907.g Lus10010912.g Lus10010918.g Lus10010922.g Lus10010936.g Lus10010960.g Lus10010973.g Lus10010978.g Lus10010983.g Lus10010990.g
Lus10011020.g Lus10011022.g Lus10011023.g Lus10011037.g Lus10011060.g Lus10011062.g Lus10011079.g Lus10011094.g Lus10011101.g Lus10011102.g Lus10011106.g Lus10011109.g Lus10011124.g Lus10011126.g Lus10011138.g Lus10011155.g Lus10011171.g Lus10011179.g Lus10011182.g Lus10011183.g Lus10011185.g Lus10011195.g Lus10011210.g Lus10011227.g Lus10011232.g
Lus10011266.g Lus10011289.g Lus10011290.g Lus10011300.g Lus10011317.g Lus10011338.g Lus10011343.g Lus10011368.g Lus10011376.g Lus10011393.g Lus10011406.g Lus10011408.g Lus10011413.g Lus10011419.g Lus10011420.g Lus10011430.g Lus10011432.g Lus10011437.g Lus10011478.g Lus10011480.g Lus10011483.g Lus10011488.g Lus10011497.g Lus10011499.g Lus10011501.g
Lus10011502.g Lus10011504.g Lus10011506.g Lus10011510.g Lus10011520.g Lus10011521.g Lus10011526.g Lus10011552.g Lus10011567.g Lus10011572.g Lus10011576.g Lus10011577.g Lus10011582.g Lus10011628.g Lus10011635.g Lus10011637.g Lus10011647.g Lus10011682.g Lus10011691.g Lus10011698.g Lus10011715.g Lus10011727.g Lus10011762.g Lus10011765.g Lus10011779.g
Lus10011785.g Lus10011834.g Lus10011840.g Lus10011844.g Lus10011850.g Lus10011854.g Lus10011861.g Lus10011869.g Lus10011871.g Lus10011878.g Lus10011881.g Lus10011885.g Lus10011887.g Lus10011893.g Lus10011897.g Lus10011918.g Lus10011940.g Lus10011967.g Lus10011985.g Lus10011996.g Lus10012007.g Lus10012021.g Lus10012051.g Lus10012057.g Lus10012060.g
Lus10012061.g Lus10012069.g Lus10012070.g Lus10012071.g Lus10012076.g Lus10012082.g Lus10012085.g Lus10012093.g Lus10012095.g Lus10012098.g Lus10012104.g Lus10012105.g Lus10012121.g Lus10012122.g Lus10012131.g Lus10012141.g Lus10012142.g Lus10012149.g Lus10012153.g Lus10012160.g Lus10012168.g Lus10012172.g Lus10012190.g Lus10012191.g Lus10012215.g
Lus10012216.g Lus10012218.g Lus10012220.g Lus10012222.g Lus10012223.g Lus10012227.g Lus10012229.g Lus10012238.g Lus10012246.g Lus10012254.g Lus10012255.g Lus10012256.g Lus10012270.g Lus10012275.g Lus10012277.g Lus10012286.g Lus10012294.g Lus10012310.g Lus10012319.g Lus10012331.g Lus10012344.g Lus10012349.g Lus10012371.g Lus10012387.g Lus10012388.g
Lus10012423.g Lus10012431.g Lus10012442.g Lus10012456.g Lus10012465.g Lus10012481.g Lus10012507.g Lus10012516.g Lus10012518.g Lus10012523.g Lus10012531.g Lus10012535.g Lus10012537.g Lus10012558.g Lus10012562.g Lus10012568.g Lus10012579.g Lus10012611.g Lus10012612.g Lus10012616.g Lus10012621.g Lus10012650.g Lus10012653.g Lus10012657.g Lus10012678.g
Lus10012704.g Lus10012725.g Lus10012731.g Lus10012737.g Lus10012738.g Lus10012739.g Lus10012741.g Lus10012743.g Lus10012753.g Lus10012756.g Lus10012794.g Lus10012803.g Lus10012808.g Lus10012814.g Lus10012825.g Lus10012826.g Lus10012827.g Lus10012835.g Lus10012839.g Lus10012846.g Lus10012856.g Lus10012857.g Lus10012858.g Lus10012861.g Lus10012863.g
Lus10012868.g Lus10012871.g Lus10012877.g Lus10012879.g Lus10012895.g Lus10012896.g Lus10012908.g Lus10012909.g Lus10012930.g Lus10012933.g Lus10012944.g Lus10012945.g Lus10012950.g Lus10012951.g Lus10012970.g Lus10012972.g Lus10012995.g Lus10013006.g Lus10013013.g Lus10013037.g Lus10013048.g Lus10013061.g Lus10013070.g Lus10013074.g Lus10013099.g
Lus10013112.g Lus10013118.g Lus10013124.g Lus10013127.g Lus10013132.g Lus10013142.g Lus10013150.g Lus10013154.g Lus10013159.g Lus10013165.g Lus10013185.g Lus10013191.g Lus10013211.g Lus10013213.g Lus10013221.g Lus10013236.g Lus10013238.g Lus10013289.g Lus10013291.g Lus10013292.g Lus10013310.g Lus10013312.g Lus10013327.g Lus10013329.g Lus10013331.g
Lus10013333.g Lus10013338.g Lus10013341.g Lus10013344.g Lus10013345.g Lus10013346.g Lus10013350.g Lus10013352.g Lus10013353.g Lus10013355.g Lus10013361.g Lus10013396.g Lus10013409.g Lus10013420.g Lus10013425.g Lus10013448.g Lus10013449.g Lus10013451.g Lus10013455.g Lus10013460.g Lus10013476.g Lus10013479.g Lus10013488.g Lus10013493.g Lus10013496.g
Lus10013510.g Lus10013515.g Lus10013521.g Lus10013539.g Lus10013540.g Lus10013542.g Lus10013556.g Lus10013557.g Lus10013586.g Lus10013607.g Lus10013609.g Lus10013645.g Lus10013647.g Lus10013653.g Lus10013656.g Lus10013681.g Lus10013682.g Lus10013687.g Lus10013691.g Lus10013696.g Lus10013698.g Lus10013704.g Lus10013719.g Lus10013730.g Lus10013735.g
Lus10013757.g Lus10013762.g Lus10013777.g Lus10013813.g Lus10013844.g Lus10013847.g Lus10013848.g Lus10013849.g Lus10013850.g Lus10013856.g Lus10013864.g Lus10013866.g Lus10013870.g Lus10013871.g Lus10013889.g Lus10013893.g Lus10013902.g Lus10013908.g Lus10013924.g Lus10013931.g Lus10013932.g Lus10013938.g Lus10013940.g Lus10013941.g Lus10013951.g
Lus10013956.g Lus10013967.g Lus10013972.g Lus10013989.g Lus10013993.g Lus10014001.g Lus10014009.g Lus10014020.g Lus10014025.g Lus10014037.g Lus10014038.g Lus10014041.g Lus10014049.g Lus10014058.g Lus10014072.g Lus10014093.g Lus10014100.g Lus10014106.g Lus10014108.g Lus10014112.g Lus10014124.g Lus10014157.g Lus10014163.g Lus10014170.g Lus10014202.g
Lus10014208.g Lus10014238.g Lus10014239.g Lus10014248.g Lus10014254.g Lus10014261.g Lus10014283.g Lus10014294.g Lus10014309.g Lus10014319.g Lus10014320.g Lus10014325.g Lus10014341.g Lus10014368.g Lus10014369.g Lus10014374.g Lus10014388.g Lus10014392.g Lus10014396.g Lus10014419.g Lus10014423.g Lus10014430.g Lus10014463.g Lus10014464.g Lus10014469.g
Lus10014491.g Lus10014495.g Lus10014499.g Lus10014501.g Lus10014517.g Lus10014533.g Lus10014534.g Lus10014541.g Lus10014544.g Lus10014584.g Lus10014597.g Lus10014598.g Lus10014601.g Lus10014607.g Lus10014622.g Lus10014634.g Lus10014636.g Lus10014652.g Lus10014665.g Lus10014677.g Lus10014698.g Lus10014699.g Lus10014702.g Lus10014703.g Lus10014706.g
Lus10014747.g Lus10014749.g Lus10014751.g Lus10014756.g Lus10014764.g Lus10014766.g Lus10014821.g Lus10014830.g Lus10014832.g Lus10014841.g Lus10014853.g Lus10014889.g Lus10014918.g Lus10014928.g Lus10014929.g Lus10014935.g Lus10014938.g Lus10014941.g Lus10014949.g Lus10014953.g Lus10014958.g Lus10014968.g Lus10014981.g Lus10014988.g Lus10014993.g
Lus10014998.g Lus10015004.g Lus10015005.g Lus10015011.g Lus10015015.g Lus10015022.g Lus10015043.g Lus10015058.g Lus10015071.g Lus10015074.g Lus10015083.g Lus10015087.g Lus10015101.g Lus10015102.g Lus10015103.g Lus10015104.g Lus10015108.g Lus10015111.g Lus10015138.g Lus10015141.g Lus10015143.g Lus10015154.g Lus10015157.g Lus10015165.g Lus10015166.g
Lus10015167.g Lus10015202.g Lus10015203.g Lus10015204.g Lus10015208.g Lus10015209.g Lus10015226.g Lus10015228.g Lus10015235.g Lus10015264.g Lus10015265.g Lus10015267.g Lus10015268.g Lus10015269.g Lus10015270.g Lus10015272.g Lus10015275.g Lus10015281.g Lus10015292.g Lus10015294.g Lus10015302.g Lus10015306.g Lus10015307.g Lus10015313.g Lus10015315.g
Lus10015325.g Lus10015330.g Lus10015362.g Lus10015366.g Lus10015376.g Lus10015392.g Lus10015397.g Lus10015411.g Lus10015415.g Lus10015416.g Lus10015425.g Lus10015433.g Lus10015434.g Lus10015435.g Lus10015443.g Lus10015458.g Lus10015459.g Lus10015463.g Lus10015468.g Lus10015513.g Lus10015521.g Lus10015548.g Lus10015568.g Lus10015572.g Lus10015575.g
Lus10015589.g Lus10015599.g Lus10015619.g Lus10015622.g Lus10015624.g Lus10015631.g Lus10015639.g Lus10015661.g Lus10015677.g Lus10015680.g Lus10015681.g Lus10015687.g Lus10015691.g Lus10015692.g Lus10015694.g Lus10015695.g Lus10015701.g Lus10015724.g Lus10015781.g Lus10015782.g Lus10015794.g Lus10015818.g Lus10015821.g Lus10015827.g Lus10015859.g
Lus10015861.g Lus10015892.g Lus10015906.g Lus10015909.g Lus10015912.g Lus10015913.g Lus10015919.g Lus10015936.g Lus10015959.g Lus10015971.g Lus10015973.g Lus10015980.g Lus10015988.g Lus10015989.g Lus10015993.g Lus10015999.g Lus10016006.g Lus10016020.g Lus10016022.g Lus10016042.g Lus10016049.g Lus10016056.g Lus10016066.g Lus10016090.g Lus10016103.g
Lus10016115.g Lus10016126.g Lus10016127.g Lus10016137.g Lus10016160.g Lus10016171.g Lus10016175.g Lus10016176.g Lus10016187.g Lus10016194.g Lus10016197.g Lus10016217.g Lus10016227.g Lus10016233.g Lus10016234.g Lus10016235.g Lus10016246.g Lus10016258.g Lus10016269.g Lus10016272.g Lus10016276.g Lus10016281.g Lus10016317.g Lus10016319.g Lus10016321.g
Lus10016355.g Lus10016364.g Lus10016371.g Lus10016394.g Lus10016410.g Lus10016419.g Lus10016420.g Lus10016421.g Lus10016422.g Lus10016423.g Lus10016462.g Lus10016463.g Lus10016464.g Lus10016478.g Lus10016502.g Lus10016515.g Lus10016536.g Lus10016554.g Lus10016561.g Lus10016562.g Lus10016589.g Lus10016607.g Lus10016614.g Lus10016617.g Lus10016630.g
Lus10016642.g Lus10016645.g Lus10016661.g Lus10016713.g Lus10016737.g Lus10016744.g Lus10016747.g Lus10016751.g Lus10016769.g Lus10016790.g Lus10016797.g Lus10016814.g Lus10016820.g Lus10016821.g Lus10016834.g Lus10016857.g Lus10016865.g Lus10016866.g Lus10016872.g Lus10016877.g Lus10016883.g Lus10016884.g Lus10016911.g Lus10016921.g Lus10016926.g
Lus10016930.g Lus10016937.g Lus10016943.g Lus10016950.g Lus10016967.g Lus10016973.g Lus10016987.g Lus10017001.g Lus10017041.g Lus10017042.g Lus10017045.g Lus10017051.g Lus10017052.g Lus10017082.g Lus10017094.g Lus10017128.g Lus10017129.g Lus10017165.g Lus10017184.g Lus10017197.g Lus10017201.g Lus10017223.g Lus10017234.g Lus10017244.g Lus10017245.g
Lus10017252.g Lus10017253.g Lus10017262.g Lus10017283.g Lus10017289.g Lus10017297.g Lus10017299.g Lus10017322.g Lus10017328.g Lus10017333.g Lus10017341.g Lus10017349.g Lus10017355.g Lus10017356.g Lus10017362.g Lus10017368.g Lus10017369.g Lus10017382.g Lus10017384.g Lus10017389.g Lus10017395.g Lus10017430.g Lus10017456.g Lus10017476.g Lus10017482.g
Lus10017494.g Lus10017511.g Lus10017535.g Lus10017540.g Lus10017559.g Lus10017563.g Lus10017577.g Lus10017593.g Lus10017598.g Lus10017604.g Lus10017605.g Lus10017606.g Lus10017612.g Lus10017615.g Lus10017616.g Lus10017617.g Lus10017618.g Lus10017620.g Lus10017626.g Lus10017628.g Lus10017635.g Lus10017637.g Lus10017643.g Lus10017653.g Lus10017658.g
Lus10017663.g Lus10017664.g Lus10017686.g Lus10017703.g Lus10017709.g Lus10017720.g Lus10017733.g Lus10017736.g Lus10017737.g Lus10017739.g Lus10017741.g Lus10017758.g Lus10017763.g Lus10017776.g Lus10017791.g Lus10017792.g Lus10017829.g Lus10017836.g Lus10017837.g Lus10017844.g Lus10017846.g Lus10017853.g Lus10017874.g Lus10017879.g Lus10017900.g
Lus10017923.g Lus10017938.g Lus10017941.g Lus10017942.g Lus10017948.g Lus10017965.g Lus10017966.g Lus10017974.g Lus10017976.g Lus10017990.g Lus10017991.g Lus10017992.g Lus10017993.g Lus10017997.g Lus10017998.g Lus10017999.g Lus10018006.g Lus10018007.g Lus10018013.g Lus10018014.g Lus10018024.g Lus10018034.g Lus10018035.g Lus10018048.g Lus10018061.g
Lus10018086.g Lus10018094.g Lus10018112.g Lus10018113.g Lus10018115.g Lus10018131.g Lus10018132.g Lus10018136.g Lus10018137.g Lus10018142.g Lus10018147.g Lus10018149.g Lus10018168.g Lus10018169.g Lus10018170.g Lus10018171.g Lus10018179.g Lus10018194.g Lus10018197.g Lus10018199.g Lus10018206.g Lus10018220.g Lus10018235.g Lus10018243.g Lus10018245.g
Lus10018246.g Lus10018247.g Lus10018258.g Lus10018269.g Lus10018283.g Lus10018290.g Lus10018291.g Lus10018324.g Lus10018325.g Lus10018353.g Lus10018357.g Lus10018361.g Lus10018365.g Lus10018369.g Lus10018389.g Lus10018394.g Lus10018397.g Lus10018398.g Lus10018399.g Lus10018400.g Lus10018402.g Lus10018405.g Lus10018410.g Lus10018412.g Lus10018422.g
Lus10018423.g Lus10018434.g Lus10018440.g Lus10018449.g Lus10018451.g Lus10018457.g Lus10018468.g Lus10018479.g Lus10018488.g Lus10018492.g Lus10018496.g Lus10018521.g Lus10018528.g Lus10018536.g Lus10018548.g Lus10018556.g Lus10018560.g Lus10018561.g Lus10018564.g Lus10018567.g Lus10018568.g Lus10018582.g Lus10018583.g Lus10018590.g Lus10018591.g
Lus10018592.g Lus10018604.g Lus10018612.g Lus10018617.g Lus10018622.g Lus10018631.g Lus10018634.g Lus10018656.g Lus10018678.g Lus10018679.g Lus10018690.g Lus10018695.g Lus10018702.g Lus10018710.g Lus10018712.g Lus10018727.g Lus10018728.g Lus10018730.g Lus10018741.g Lus10018766.g Lus10018769.g Lus10018773.g Lus10018787.g Lus10018788.g Lus10018790.g
Lus10018795.g Lus10018801.g Lus10018805.g Lus10018815.g Lus10018818.g Lus10018819.g Lus10018825.g Lus10018826.g Lus10018830.g Lus10018836.g Lus10018859.g Lus10018864.g Lus10018869.g Lus10018870.g Lus10018872.g Lus10018885.g Lus10018887.g Lus10018894.g Lus10018897.g Lus10018915.g Lus10018927.g Lus10018930.g Lus10018945.g Lus10018947.g Lus10018952.g
Lus10018984.g Lus10018985.g Lus10019011.g Lus10019030.g Lus10019037.g Lus10019039.g Lus10019046.g Lus10019079.g Lus10019081.g Lus10019110.g Lus10019114.g Lus10019120.g Lus10019127.g Lus10019131.g Lus10019174.g Lus10019187.g Lus10019208.g Lus10019229.g Lus10019235.g Lus10019240.g Lus10019242.g Lus10019251.g Lus10019258.g Lus10019262.g Lus10019264.g
Lus10019296.g Lus10019299.g Lus10019302.g Lus10019304.g Lus10019321.g Lus10019322.g Lus10019323.g Lus10019338.g Lus10019344.g Lus10019345.g Lus10019359.g Lus10019402.g Lus10019405.g Lus10019423.g Lus10019457.g Lus10019467.g Lus10019478.g Lus10019486.g Lus10019495.g Lus10019496.g Lus10019520.g Lus10019526.g Lus10019534.g Lus10019540.g Lus10019545.g
Lus10019573.g Lus10019575.g Lus10019578.g Lus10019585.g Lus10019595.g Lus10019598.g Lus10019600.g Lus10019622.g Lus10019631.g Lus10019633.g Lus10019634.g Lus10019635.g Lus10019636.g Lus10019646.g Lus10019666.g Lus10019670.g Lus10019695.g Lus10019698.g Lus10019699.g Lus10019700.g Lus10019719.g Lus10019723.g Lus10019744.g Lus10019774.g Lus10019776.g
Lus10019785.g Lus10019798.g Lus10019800.g Lus10019807.g Lus10019821.g Lus10019822.g Lus10019835.g Lus10019854.g Lus10019857.g Lus10019875.g Lus10019877.g Lus10019880.g Lus10019892.g Lus10019902.g Lus10019910.g Lus10019911.g Lus10019913.g Lus10019915.g Lus10019923.g Lus10019942.g Lus10019945.g Lus10019973.g Lus10019975.g Lus10019976.g Lus10020023.g
Lus10020053.g Lus10020068.g Lus10020074.g Lus10020080.g Lus10020092.g Lus10020098.g Lus10020132.g Lus10020152.g Lus10020180.g Lus10020192.g Lus10020239.g Lus10020242.g Lus10020246.g Lus10020249.g Lus10020261.g Lus10020289.g Lus10020290.g Lus10020311.g Lus10020319.g Lus10020322.g Lus10020323.g Lus10020337.g Lus10020338.g Lus10020351.g Lus10020353.g
Lus10020358.g Lus10020364.g Lus10020375.g Lus10020380.g Lus10020385.g Lus10020386.g Lus10020393.g Lus10020407.g Lus10020418.g Lus10020456.g Lus10020458.g Lus10020474.g Lus10020475.g Lus10020478.g Lus10020499.g Lus10020510.g Lus10020515.g Lus10020516.g Lus10020517.g Lus10020531.g Lus10020537.g Lus10020544.g Lus10020549.g Lus10020550.g Lus10020554.g
Lus10020558.g Lus10020563.g Lus10020572.g Lus10020578.g Lus10020579.g Lus10020580.g Lus10020606.g Lus10020613.g Lus10020619.g Lus10020621.g Lus10020627.g Lus10020636.g Lus10020641.g Lus10020648.g Lus10020652.g Lus10020665.g Lus10020672.g Lus10020684.g Lus10020693.g Lus10020707.g Lus10020748.g Lus10020762.g Lus10020775.g Lus10020782.g Lus10020792.g
Lus10020801.g Lus10020814.g Lus10020816.g Lus10020818.g Lus10020832.g Lus10020839.g Lus10020851.g Lus10020855.g Lus10020873.g Lus10020875.g Lus10020884.g Lus10020895.g Lus10020903.g Lus10020907.g Lus10020930.g Lus10020931.g Lus10020939.g Lus10020950.g Lus10020964.g Lus10020968.g Lus10020990.g Lus10020993.g Lus10020998.g Lus10021010.g Lus10021019.g
Lus10021029.g Lus10021050.g Lus10021068.g Lus10021069.g Lus10021072.g Lus10021075.g Lus10021077.g Lus10021082.g Lus10021087.g Lus10021088.g Lus10021090.g Lus10021122.g Lus10021126.g Lus10021129.g Lus10021131.g Lus10021137.g Lus10021159.g Lus10021196.g Lus10021197.g Lus10021220.g Lus10021221.g Lus10021227.g Lus10021231.g Lus10021242.g Lus10021256.g
Lus10021258.g Lus10021284.g Lus10021292.g Lus10021293.g Lus10021298.g Lus10021304.g Lus10021308.g Lus10021314.g Lus10021317.g Lus10021324.g Lus10021327.g Lus10021339.g Lus10021342.g Lus10021353.g Lus10021356.g Lus10021362.g Lus10021380.g Lus10021402.g Lus10021406.g Lus10021407.g Lus10021416.g Lus10021426.g Lus10021427.g Lus10021432.g Lus10021439.g

Regulon: Lus10014054.g targets
